EMBL GEMs Bartonella washoensis Sb944nv: Alanine and Aspartate Metabolism
Organism: Bartonella washoensis Sb944nv
5 reactions and 3 genes.
The model file names no subsystems; reactions are grouped by the subsystem or pathway that their identifiers have in BiGG, VMH, KEGG or MetaCyc, so a group may be only a fragment of its pathway.

1. L-alanine transaminase, EC 2.6.1.2
   2-Oxoglutarate + L-Alanine <-> L-Glutamate + Pyruvate  (cytosol)
   Genes: WP_006924350.1

2. Aspartate transaminase, EC 2.6.1.1
   2-Oxoglutarate + L-Aspartate <-> L-Glutamate + Oxaloacetate  (cytosol)
   Genes: WP_006924019.1

3. L-asparaginase, EC 3.5.1.38
   L-Asparagine + H2O -> L-Aspartate + Ammonium  (periplasm)
   Genes: WP_006922835.1

4. L-asparaginase, EC 3.5.1.38
   L-Asparagine + H2O -> L-Aspartate + Ammonium  (cytosol)
   Genes: WP_006922835.1

5. Asparagine synthetase, EC 6.3.1.1
   L-Aspartate + ATP + Ammonium -> AMP + L-Asparagine + H+ + Diphosphate  (cytosol)
   Genes: WP_006922835.1